Methylglyoxal degradation in Pontixanthobacter gangjinensis

Class: Secondary metabolite metabolism. Proteins placed by automatic annotation (unreviewed entries).

Sub-pathway: (R)-lactate from methylglyoxal
Step 2 of 2: hydroxyacylglutathione hydrolase (EC 3.1.2.6). Genes: gloB (GRI36_07660, A0A6I4SPJ3)
  an S-(2-hydroxyacyl)glutathione + H2O = a 2-hydroxy carboxylate + glutathione + H(+) [RHEA:21864]
